Cip2a
Organism: Rattus norvegicus (translated from human by orthology)
Evidence: text mining, prediction, high-throughput screens or automatic expansion of pathway diagrams; not curated as such by hand
Identifier: A0A8I5ZXN3

Text-mined or predicted regulation:
1. A6HBN7 induces transcription of Cip2a [ExTRI; PMID 17412341]
2. E2f4 regulates transcription of Cip2a [HTRIdb, PAZAR, DoRothEA confidence D; PMID 17531812]
3. Nr2f1 induces transcription of Cip2a [ExTRI; PMID 21266512]
4. Pax9 induces transcription of Cip2a [ExTRI; PMID 17412341]
5. Transcription factors without a cited paper, each regulates transcription of Cip2a: A0A8I5ZMQ8, A6KC47, Esr1, Foxa1, Spi1, Tfap2c [PAZAR, DoRothEA confidence D]; A6JMJ5 [ENCODE-proximal]